Butanoate metabolism in Caloramator proteoclasticus DSM 10124

Class: Lipid metabolism. Proteins placed by automatic annotation (unreviewed entries).

Other members. Genes: SAMN02746091_02053 (A0A1M4ZYP9)
